A KEGG organism pathway
Organism: Alloalcanivorax xenomutans (Prokaryotes > Bacteria > other Gammaproteobacteria > Alloalcanivorax)
The steps and any description are KEGG's general ones. This genome's genes are matched to them by orthology.

## Reaction sequence 1
(1) D-Ribulose 5-phosphate <=> D-Arabinose 5-phosphate. D-Arabinose 5-phosphate <=> D-Ribulose 5-phosphate (R01530, EC 5.3.1.13). Catalysed by arabinose-5-phosphate isomerase: P40_16780.
(2) D-Arabinose 5-phosphate => 3-Deoxy-D-manno-octulosonate 8-phosphate. 3-Deoxy-D-manno-octulosonate 8-phosphate + Orthophosphate <=> Phosphoenolpyruvate + D-Arabinose 5-phosphate + H2O (R03254, EC 2.5.1.55). Catalysed by 2-dehydro-3-deoxyphosphooctonate aldolase (KDO 8-P synthase): P40_09250.
(3) 3-Deoxy-D-manno-octulosonate 8-phosphate => 3-Deoxy-D-manno-octulosonate. 3-Deoxy-D-manno-octulosonate 8-phosphate + H2O <=> 3-Deoxy-D-manno-octulosonate + Orthophosphate (R03350, EC 3.1.3.45). Catalysed by 3-deoxy-D-manno-octulosonate 8-phosphate phosphatase (KDO 8-P phosphatase): P40_16785.
(4) 3-Deoxy-D-manno-octulosonate => CMP-3-deoxy-D-manno-octulosonate. CTP + 3-Deoxy-D-manno-octulosonate <=> Diphosphate + CMP-3-deoxy-D-manno-octulosonate (R03351, EC 2.7.7.38). Catalysed by 3-deoxy-manno-octulosonate cytidylyltransferase (CMP-KDO synthetase): P40_13260.

## Reaction sequence 2
(1) UDP-N-acetyl-alpha-D-glucosamine => UDP-2-acetamido-4-dehydro-2,6-dideoxyglucose. UDP-N-acetyl-alpha-D-glucosamine <=> UDP-2-acetamido-4-dehydro-2,6-dideoxyglucose + H2O (R10266, EC 4.2.1.135). Catalysed by UDP-N-acetylglucosamine 4,6-dehydratase: P40_08305.
(2) UDP-2-acetamido-4-dehydro-2,6-dideoxyglucose => UDP-2-acetamido-2,6-dideoxy-alpha-D-glucose. UDP-2-acetamido-4-dehydro-2,6-dideoxyglucose + NADPH + H+ <=> UDP-2-acetamido-2,6-dideoxy-alpha-D-glucose + NADP+ (R12556, EC 1.1.1.426). Catalysed by UDP-N-acetyl-alpha-D-quinovosamine dehydrogenase: P40_08165. Alternatively: UDP-2-acetamido-4-dehydro-2,6-dideoxyglucose + NADH + H+ <=> UDP-2-acetamido-2,6-dideoxy-alpha-D-glucose + NAD+ (R12760, EC 1.1.1.426). Catalysed by UDP-N-acetyl-alpha-D-quinovosamine dehydrogenase: P40_08165.

## Reaction sequence 3 (genes listed for only part of it)
(1) Sedoheptulose 7-phosphate <=> D-glycero-beta-D-manno-Heptose 7-phosphate (R05645, EC 5.3.1.28). Catalysed by D-sedoheptulose 7-phosphate isomerase: P40_16515.
(2) D-glycero-beta-D-manno-Heptose 7-phosphate => D-glycero-beta-D-manno-Heptose 1,7-bisphosphate. ATP + D-glycero-beta-D-manno-Heptose 7-phosphate <=> ADP + D-glycero-beta-D-manno-Heptose 1,7-bisphosphate (R05646, EC 2.7.1.167). Catalysed by D-beta-D-heptose 7-phosphate kinase / D-beta-D-heptose 1-phosphate adenosyltransferase: P40_03055.
(3) D-glycero-beta-D-manno-Heptose 1,7-bisphosphate => D-glycero-beta-D-manno-Heptose 1-phosphate. D-glycero-beta-D-manno-Heptose 1,7-bisphosphate + H2O <=> D-glycero-beta-D-manno-Heptose 1-phosphate + Orthophosphate (R05647, EC 3.1.3.82). Catalysed by D-glycero-D-manno-heptose 1,7-bisphosphate phosphatase: P40_00035.
(4) D-glycero-beta-D-manno-Heptose 1-phosphate => ADP-D-glycero-beta-D-manno-heptose. ATP + D-glycero-beta-D-manno-Heptose 1-phosphate <=> Diphosphate + ADP-D-glycero-beta-D-manno-heptose (R05644, EC 2.7.7.70). Catalysed by D-beta-D-heptose 7-phosphate kinase / D-beta-D-heptose 1-phosphate adenosyltransferase: P40_03055.
(5) ADP-D-glycero-beta-D-manno-heptose => ADP-L-glycero-beta-D-manno-heptose. Reaction R05176. No gene is listed for this step.

## Reaction sequence 4 (genes listed for only part of it)
(1) Sedoheptulose 7-phosphate <=> D-glycero-alpha-D-manno-Heptose 7-phosphate (R09769, EC 5.3.1.28). Catalysed by D-sedoheptulose 7-phosphate isomerase: P40_16515.
(2) D-glycero-alpha-D-manno-Heptose 7-phosphate => D-glycero-alpha-D-manno-Heptose 1,7-bisphosphate. Reaction R09770. No gene is listed for this step.
(3) D-glycero-alpha-D-manno-Heptose 1,7-bisphosphate => D-glycero-alpha-D-manno-Heptose 1-phosphate. D-glycero-alpha-D-manno-Heptose 1,7-bisphosphate + H2O <=> D-glycero-alpha-D-manno-Heptose 1-phosphate + Orthophosphate (R09771, EC 3.1.3.83). Catalysed by D-glycero-D-manno-heptose 1,7-bisphosphate phosphatase: P40_00035.
(4) D-glycero-alpha-D-manno-Heptose 1-phosphate => GDP-D-glycero-alpha-D-manno-heptose. Reaction R09772. No gene is listed for this step.

## Further reactions
  UDP-glucose => UDP-glucuronate. UDP-glucose + H2O + 2 NAD+ <=> UDP-glucuronate + 2 NADH + 2 H+ (R00286, EC 1.1.1.22). Catalysed by UDPglucose 6-dehydrogenase: P40_08135, P40_08150.
  CDP-4-dehydro-6-deoxy-D-glucose => CDP-4-dehydro-3,6-dideoxy-D-glucose. CDP-4-dehydro-3,6-dideoxy-D-glucose + NAD+ + H2O <=> CDP-4-dehydro-6-deoxy-D-glucose + NADH + H+ (R03391, EC 1.17.1.1). Catalysed by CDP-4-dehydro-6-deoxyglucose reductase, E3: P40_19420.
  CDP-4-dehydro-6-deoxy-D-glucose => CDP-4-dehydro-3,6-dideoxy-D-glucose. CDP-4-dehydro-3,6-dideoxy-D-glucose + NADP+ + H2O <=> CDP-4-dehydro-6-deoxy-D-glucose + NADPH + H+ (R03392, EC 1.17.1.1). Catalysed by CDP-4-dehydro-6-deoxyglucose reductase, E3: P40_19420.
  D-Glucose 1-phosphate <=> UDP-glucose. UTP + D-Glucose 1-phosphate <=> Diphosphate + UDP-glucose (R00289, EC 2.7.7.9). Catalysed by UTP--glucose-1-phosphate uridylyltransferase: P40_08145.
  N-Acetyl-alpha-D-glucosamine 1-phosphate => UDP-N-acetyl-alpha-D-glucosamine. UTP + N-Acetyl-alpha-D-glucosamine 1-phosphate <=> Diphosphate + UDP-N-acetyl-alpha-D-glucosamine (R00416, EC 2.7.7.23). Catalysed by bifunctional UDP-N-acetylglucosamine pyrophosphorylase / glucosamine-1-phosphate N-acetyltransferase: glmU (P40_21530).

This pathway is O-Antigen nucleotide sugar biosynthesis - Alloalcanivorax xenomutans.
KEGG pathway axe00541
Class: Metabolism > Glycan biosynthesis and metabolism

## Modules complete in this genome
  CMP-KDO biosynthesis, ribulose-5P => CMP-KDO (M00063)
  UDP-QuiNAc biosynthesis, UDP-GlcNAc => UDP-QuiNAc (M01009)
